Metabolic network seed_Seed220668_1 of Lactiplantibacillus plantarum (strain ATCC BAA-793 / NCIMB 8826 / WCFS1) (Lactobacillus plantarum): one group of reactions.

- Galactitol transport via PEP:Pyr PTS (rxn05567): galactitol 1-phosphate [cytoplasm] + pyruvate [cytoplasm] <=> galactitol [extracellular region] + phosphoenolpyruvate [cytoplasm]. Genes: (peg.1061 and peg.1062 and peg.2883 and peg.2884 and peg.2885) or (peg.1061 and peg.1062 and peg.2932 and peg.2933 and peg.2934)
- ATP phosphohydrolase (polar-amino-acid-importing) (rxn05155): ATP [cytoplasm] + L-glutamine [extracellular region] + H2O [cytoplasm] => ADP [cytoplasm] + H(+) [cytoplasm] + L-glutamine [cytoplasm] + phosphate [cytoplasm]. Genes: peg.740 and peg.742
- Glycine betaine transport via ABC system (rxn05181): ATP [cytoplasm] + glycine betaine [extracellular region] + H2O [cytoplasm] => ADP [cytoplasm] + H(+) [cytoplasm] + glycine betaine [cytoplasm] + phosphate [cytoplasm]. Genes: peg.308
- RXN0-1683.ce.maizeexp.GLYCEROL_GLYCEROL (rxn05581): glycerol [extracellular region] <=> glycerol [cytoplasm]. Genes: (peg.137 and peg.85) or (peg.137 and peg.975) or (peg.2790 and peg.85) or (peg.2790 and peg.975) or (peg.313 and peg.85) or (peg.313 and peg.975)
- TRANS-RXNBWI-115637.ce.maizeexp.GLY_GLY (rxn05582): H(+) (translocated) [extracellular region] + glycine [extracellular region] <=> H(+) (translocated) [cytoplasm] + glycine [cytoplasm]. Genes: peg.1505 or peg.1865
- Mercury (Hg+2) ABC transporter (rxn10343): ATP [cytoplasm] + Hg(2+) [cytoplasm] + H2O [cytoplasm] => ADP [cytoplasm] + Hg(2+) [extracellular region] + H(+) [cytoplasm] + phosphate [cytoplasm]. Genes: peg.2502 or peg.2733
- hydrogenase (ubiquinone-8: 2 protons) (rxn10118): 2 H(+) (translocated) [cytoplasm] + H2 [cytoplasm] + ubiquinone-8 [cytoplasm] => 2 H(+) (translocated) [extracellular region] + ubiquinol-8 [cytoplasm]. Genes: peg.936
- TRANS-RXNBWI-115637.ce.maizeexp.ILE_ILE (rxn05244): H(+) (translocated) [extracellular region] + L-isoleucine [extracellular region] <=> H(+) (translocated) [cytoplasm] + L-isoleucine [cytoplasm]. Genes: peg.1838 or peg.2810 or peg.333
- TRANS-RXNBWI-115525.ce.maizeexp.K+_K+ (rxn05596): H(+) (translocated) [extracellular region] + K(+) [cytoplasm] <=> H(+) (translocated) [cytoplasm] + K(+) [extracellular region]. Genes: peg.1809 and peg.1810
- TRANS-RXN-187.ce (rxn05206): K(+) [extracellular region] <=> K(+) [cytoplasm]. Genes: peg.1882
- L-lactate reversible transport via proton symport (rxn05602): H(+) (translocated) [extracellular region] + (S)-lactate [extracellular region] <=> H(+) (translocated) [cytoplasm] + (S)-lactate [cytoplasm]. Genes: peg.1508
- D-methionine transport via ABC system (rxn05183): D-methionine [extracellular region] + ATP [cytoplasm] + H2O [cytoplasm] => ADP [cytoplasm] + D-methionine [cytoplasm] + H(+) [cytoplasm] + phosphate [cytoplasm]. Genes: (peg.1451 and peg.1452) or (peg.1953 and peg.1954 and peg.1955)
- L-methionine R-oxide transport via ABC system (rxn05614): ATP [cytoplasm] + L methionine R oxide [extracellular region] + H2O [cytoplasm] => ADP [cytoplasm] + H(+) [cytoplasm] + L methionine R oxide [cytoplasm] + phosphate [cytoplasm]. Genes: (peg.1451 and peg.1452) or (peg.1953 and peg.1954 and peg.1955)
- nonpolar-amino-acid-transporting ATPase (rxn05219): ATP [cytoplasm] + L-methionine [extracellular region] + H2O [cytoplasm] => ADP [cytoplasm] + H(+) [cytoplasm] + L-methionine [cytoplasm] + phosphate [cytoplasm]. Genes: (peg.1451 and peg.1452) or (peg.1953 and peg.1954 and peg.1955)
- ATP phosphohydrolase (Mg2+-importing) (rxn10571): ATP [cytoplasm] + Mg(2+) [extracellular region] + H2O [cytoplasm] => ADP [cytoplasm] + H(+) [cytoplasm] + Mg(2+) [cytoplasm] + phosphate [cytoplasm]
- ABC-type manganese permease complex (rxn05149): ATP [cytoplasm] + Mn(2+) [extracellular region] + H2O [cytoplasm] => ADP [cytoplasm] + H(+) [cytoplasm] + Mn(2+) [cytoplasm] + phosphate [cytoplasm]. Genes: peg.912 and peg.913 and peg.914
- manganese transport in via proton symport (rxn05618): H(+) (translocated) [extracellular region] + Mn(2+) [extracellular region] => H(+) (translocated) [cytoplasm] + Mn(2+) [cytoplasm]. Genes: peg.2451 or peg.226
- TRANS-RXNBWI-115525.ce.maizeexp.NA+_NA+ (rxn05209): H(+) (translocated) [extracellular region] + Na(+) [cytoplasm] <=> H(+) (translocated) [cytoplasm] + Na(+) [extracellular region]. Genes: peg.156
- TRANS-RXN-173.ce (rxn05466): NH4(+) [extracellular region] <=> NH4(+) [cytoplasm]. Genes: peg.292
- NMN permease (rxn10181): beta-nicotinamide D-ribonucleotide [extracellular region] <=> beta-nicotinamide D-ribonucleotide [cytoplasm]. Genes: peg.468
- nitrite transport in via proton symport, reversible (rxn05625): H(+) (translocated) [extracellular region] + nitrite [extracellular region] <=> H(+) (translocated) [cytoplasm] + nitrite [cytoplasm]. Genes: peg.1223
- nitrate transport in via proton symport (rxn05627): H(+) (translocated) [extracellular region] + nitrate [extracellular region] <=> H(+) (translocated) [cytoplasm] + nitrate [cytoplasm]. Genes: peg.1223
- TRANS-RXNAVI-26568.ce (rxn05468): O2 [extracellular region] <=> O2 [cytoplasm]
- phosphate-transporting ATPase (rxn05145): ADP [cytoplasm] + H(+) [cytoplasm] + 2 phosphate [cytoplasm] <=> ATP [cytoplasm] + phosphate [extracellular region] + H2O [cytoplasm]. Genes: peg.631 and peg.632 and peg.633 and peg.634 and peg.635
- nonpolar-amino-acid-transporting ATPase (rxn05165): L-proline [extracellular region] + ATP [cytoplasm] + H2O [cytoplasm] => ADP [cytoplasm] + L-proline [cytoplasm] + H(+) [cytoplasm] + phosphate [cytoplasm]. Genes: peg.308
- putrescine transport via ABC system (rxn05163): putrescine [extracellular region] + ATP [cytoplasm] + H2O [cytoplasm] => ADP [cytoplasm] + putrescine [cytoplasm] + H(+) [cytoplasm] + phosphate [cytoplasm]. Genes: peg.263 and peg.264 and peg.265 and peg.266
- riboflavin transport in via proton symport (rxn05645): H(+) (translocated) [extracellular region] + riboflavin [extracellular region] <=> H(+) (translocated) [cytoplasm] + riboflavin [cytoplasm]. Genes: peg.1566
- D-ribose transport out via ABC system (rxn05644): D-ribose [cytoplasm] + ATP [cytoplasm] + H2O [cytoplasm] => ADP [cytoplasm] + D-ribose [extracellular region] + H(+) [cytoplasm] + phosphate [cytoplasm]. Genes: peg.2985
- salicin transport via PEP:Pyr PTS (rxn05647): pyruvate [cytoplasm] + salicin-6-phosphate [cytoplasm] <=> salicin [extracellular region] + phosphoenolpyruvate [cytoplasm]. Genes: peg.763 or peg.2635 or peg.2867 or peg.2567 or peg.2854
- TRANS-RXNBWI-115637.ce.maizeexp.SER_SER (rxn05307): H(+) (translocated) [extracellular region] + L-serine [extracellular region] <=> H(+) (translocated) [cytoplasm] + L-serine [cytoplasm]. Genes: peg.1505 or peg.1865 or peg.419
- sulfate transport in via proton symport (rxn05651): H(+) (translocated) [extracellular region] + sulfate [extracellular region] <=> H(+) (translocated) [cytoplasm] + sulfate [cytoplasm]
- spermidine transport via ABC system (rxn05175): spermidine [extracellular region] + ATP [cytoplasm] + H2O [cytoplasm] => ADP [cytoplasm] + spermidine [cytoplasm] + H(+) [cytoplasm] + phosphate [cytoplasm]. Genes: peg.263 and peg.264 and peg.265 and peg.266
- thiamine transport via ABC system (rxn05177): ATP [cytoplasm] + thiamine [extracellular region] + H2O [cytoplasm] => ADP [cytoplasm] + H(+) [cytoplasm] + thiamine [cytoplasm] + phosphate [cytoplasm]. Genes: peg.176 and peg.177
- nonpolar-amino-acid-transporting ATPase (rxn05168): L-valine [extracellular region] + ATP [cytoplasm] + H2O [cytoplasm] => ADP [cytoplasm] + L-valine [cytoplasm] + H(+) [cytoplasm] + phosphate [cytoplasm]. Genes: peg.2442 and peg.2443 and peg.2444 and peg.2445 and peg.2446
- TRANS-RXNBWI-115637.ce.maizeexp.VAL_VAL (rxn05669): H(+) (translocated) [extracellular region] + L-valine [extracellular region] <=> H(+) (translocated) [cytoplasm] + L-valine [cytoplasm]. Genes: peg.1838 or peg.2810 or peg.333
- D-xylose transport in via proton symport (rxn05671): H(+) (translocated) [extracellular region] + D-xylose [extracellular region] <=> H(+) (translocated) [cytoplasm] + D-xylose [cytoplasm]. Genes: peg.2893 or peg.820
- ZN2t4 (rxn05315): H(+) (translocated) [extracellular region] + Zn(2+) [cytoplasm] + K(+) [extracellular region] <=> H(+) (translocated) [cytoplasm] + Zn(2+) [extracellular region] + K(+) [cytoplasm]. Genes: peg.2679
- zinc transport via ABC system (rxn05150): ATP [cytoplasm] + Zn(2+) [extracellular region] + H2O [cytoplasm] => ADP [cytoplasm] + Zn(2+) [cytoplasm] + H(+) [cytoplasm] + phosphate [cytoplasm]. Genes: (peg.2472 and peg.388 and peg.389) or (peg.2691 and peg.388 and peg.389)
- L-arabinose transport via proton symport (rxn05500): H(+) (translocated) [extracellular region] + L-arabinose [extracellular region] <=> H(+) (translocated) [cytoplasm] + L-arabinose [cytoplasm]. Genes: peg.2893
- L-arabinose transport via ABC system (rxn05173): L-arabinose [extracellular region] + ATP [cytoplasm] + H2O [cytoplasm] => ADP [cytoplasm] + L-arabinose [cytoplasm] + H(+) [cytoplasm] + phosphate [cytoplasm]. Genes: peg.2963 or (peg.2969 and peg.2970 and peg.2971)
- oligopeptide-transporting ATPase (rxn05543): ATP [cytoplasm] + L-alanyl-L-histidine [extracellular region] + H2O [cytoplasm] => ADP [cytoplasm] + L-alanyl-L-histidine [cytoplasm] + H(+) [cytoplasm] + phosphate [cytoplasm]. Genes: peg.1053 and peg.1054 and peg.1055 and peg.1056 and peg.1057
- Biotin ABC transporter (rxn05223): ATP [cytoplasm] + biotin [extracellular region] + H2O [cytoplasm] => ADP [cytoplasm] + biotin [cytoplasm] + H(+) [cytoplasm] + phosphate [cytoplasm]. Genes: peg.282
- Fructose transport via PEP:Pyr PTS (f6p generating) (rxn10175): beta-D-fructose 6-phosphate [cytoplasm] + pyruvate [cytoplasm] <=> D-fructose [extracellular region] + phosphoenolpyruvate [cytoplasm]. Genes: peg.1061 and peg.1062
- Lead (Pb+2) ABC transporter (rxn10344): Pb(2+) [cytoplasm] + ATP [cytoplasm] + H2O [cytoplasm] => ADP [cytoplasm] + Pb(2+) [extracellular region] + H(+) [cytoplasm] + phosphate [cytoplasm]. Genes: peg.2502 or peg.2733
- Gly-Cys ABC transporters (rxn12848): ATP [cytoplasm] + Gly-Cys [extracellular region] + H2O [cytoplasm] => ADP [cytoplasm] + H(+) [cytoplasm] + Gly-Cys [cytoplasm] + phosphate [cytoplasm]. Genes: peg.1053 and peg.1054 and peg.1055 and peg.1056 and peg.1057
- Gly-Try ABC transporters (rxn12851): ATP [cytoplasm] + Gly-Tyr [extracellular region] + H2O [cytoplasm] => ADP [cytoplasm] + H(+) [cytoplasm] + Gly-Tyr [cytoplasm] + phosphate [cytoplasm]. Genes: peg.1053 and peg.1054 and peg.1055 and peg.1056 and peg.1057
- Thiamine transporter (rxn09657): H(+) (translocated) [extracellular region] + thiamine [extracellular region] => H(+) (translocated) [cytoplasm] + thiamine [cytoplasm]. Genes: peg.2738
- Gly-Phe ABC transporters (rxn12850): ATP [cytoplasm] + Gly-Phe [extracellular region] + H2O [cytoplasm] => ADP [cytoplasm] + H(+) [cytoplasm] + Gly-Phe [cytoplasm] + phosphate [cytoplasm]. Genes: peg.1053 and peg.1054 and peg.1055 and peg.1056 and peg.1057
- D-galactose transport in via proton symport (rxn05566): H(+) (translocated) [extracellular region] + D-galactose [extracellular region] <=> H(+) (translocated) [cytoplasm] + D-galactose [cytoplasm]. Genes: peg.2893 or peg.415
- D-mannose transport via PEP:Pyr PTS (rxn05610): D-mannose [extracellular region] + phosphoenolpyruvate [cytoplasm] <=> alpha-D-mannose 6-phosphate [cytoplasm] + pyruvate [cytoplasm]. Genes: (peg.1061 and peg.1062 and peg.482 and peg.483 and peg.484) or (peg.1061 and peg.1062 and peg.493 and peg.494)
- mannitol transport via PEP:Pyr PTS (rxn05617): D-mannitol 1-phosphate [cytoplasm] + pyruvate [cytoplasm] <=> D-mannitol [extracellular region] + phosphoenolpyruvate [cytoplasm]. Genes: peg.1061 and peg.1062 and peg.186 and peg.188
- (rxn10120): 2 H(+) (translocated) [extracellular region] + nitrite [cytoplasm] + ubiquinone-8 [cytoplasm] + H2O [cytoplasm] <=> 2 H(+) (translocated) [cytoplasm] + ubiquinol-8 [cytoplasm] + nitrate [cytoplasm]. Genes: peg.1239 and peg.1240 and peg.1241 and peg.1242
- monosaccharide-transporting ATPase (rxn05160): D-ribose [extracellular region] + ATP [cytoplasm] + H2O [cytoplasm] => ADP [cytoplasm] + D-ribose [cytoplasm] + H(+) [cytoplasm] + phosphate [cytoplasm]. Genes: peg.2984 and peg.2985
- TRANS-RXN4LZ-7041.ce (rxn05667): urea [extracellular region] <=> urea [cytoplasm]
- oligopeptide-transporting ATPase (rxn05537): ATP [cytoplasm] + glycyl-L-aspartate [extracellular region] + H2O [cytoplasm] => ADP [cytoplasm] + glycyl-L-aspartate [cytoplasm] + H(+) [cytoplasm] + phosphate [cytoplasm]. Genes: peg.1053 and peg.1054 and peg.1055 and peg.1056 and peg.1057
- arbutin transport via PEP:Pyr PTS (rxn05501): hydroquinone O-beta-D-glucopyranoside [extracellular region] + phosphoenolpyruvate [cytoplasm] <=> pyruvate [cytoplasm] + arbutin 6-phosphate [cytoplasm]. Genes: peg.763 or peg.2635 or peg.2867 or peg.2567 or peg.2854
- coupling factors (F0, F1 and CF1) (rxn10042): 4 H(+) (translocated) [extracellular region] + ADP [cytoplasm] + H(+) [cytoplasm] + phosphate [cytoplasm] <=> 4 H(+) (translocated) [cytoplasm] + ATP [cytoplasm] + H2O [cytoplasm]. Genes: peg.1963 and peg.1964 and peg.1965 and peg.1966 and peg.1967 and peg.1968 and peg.1969 and peg.1970
- oligopeptide-transporting ATPase (rxn05544): ATP [cytoplasm] + L-alanyl-L-leucine [extracellular region] + H2O [cytoplasm] => ADP [cytoplasm] + H(+) [cytoplasm] + L-alanyl-L-leucine [cytoplasm] + phosphate [cytoplasm]. Genes: peg.1053 and peg.1054 and peg.1055 and peg.1056 and peg.1057
- monosaccharide-transporting ATPase (rxn05549): ATP [cytoplasm] + 2-deoxy-D-ribose [extracellular region] + H2O [cytoplasm] => ADP [cytoplasm] + 2-deoxy-D-ribose [cytoplasm] + H(+) [cytoplasm] + phosphate [cytoplasm]. Genes: peg.2985
- D-fructose transport via PEP:Pyr PTS (rxn05560): D-fructose [extracellular region] + phosphoenolpyruvate [cytoplasm] <=> beta-D-fructose 1-phosphate [cytoplasm] + pyruvate [cytoplasm]. Genes: (peg.1061 and peg.1062 and peg.1745) or (peg.1061 and peg.1062 and peg.2858 and peg.2859)
- D-glucosamine transport via PEP:Pyr PTS (rxn05569): alpha-D-glucosamine 6-phosphate [cytoplasm] + pyruvate [cytoplasm] <=> beta-D-glucosamine [extracellular region] + H(+) [cytoplasm] + phosphoenolpyruvate [cytoplasm]. Genes: peg.1061 and peg.1062
- D-glucose transport via PEP:Pyr PTS (rxn05226): D-glucose 6-phosphate [cytoplasm] + pyruvate [cytoplasm] <=> D-glucose [extracellular region] + phosphoenolpyruvate [cytoplasm]. Genes: peg.1061 and peg.1062
- Myo-inositol transporter 1 (rxn05593): H(+) (translocated) [extracellular region] + myo-inositol [extracellular region] <=> H(+) (translocated) [cytoplasm] + myo-inositol [cytoplasm]. Genes: peg.2937 or peg.2942
- maltohexaose transport via ABC system (rxn10174): alpha-maltohexaose [extracellular region] + ATP [cytoplasm] + H2O [cytoplasm] => ADP [cytoplasm] + alpha-maltohexaose [cytoplasm] + H(+) [cytoplasm] + phosphate [cytoplasm]. Genes: (peg.141 and peg.142 and peg.143) or peg.146
- ATP phosphohydrolase (disaccharide-importing) (rxn05608): alpha-maltotriose [extracellular region] + ATP [cytoplasm] + H2O [cytoplasm] => ADP [cytoplasm] + alpha-maltotriose [cytoplasm] + H(+) [cytoplasm] + phosphate [cytoplasm]. Genes: peg.141 and peg.142 and peg.143 and peg.146
- maltose transport via PEP:Pyr PTS (rxn05607): alpha-maltose 6'-phosphate [cytoplasm] + pyruvate [cytoplasm] <=> D-maltose [extracellular region] + phosphoenolpyruvate [cytoplasm]. Genes: peg.1061 and peg.1062
- trehalose transport via PEP:Pyr PTS (rxn02005): alpha,alpha-trehalose [extracellular region] + phosphoenolpyruvate [cytoplasm] <=> alpha,alpha-trehalose 6-phosphate [cytoplasm] + pyruvate [cytoplasm]. Genes: peg.1061 and peg.1062 and peg.216 and peg.217
- N-Acetyl-D-glucosamine transport via PEP:Pyr PTS (rxn05485): N-acetyl-D-glucosamine [extracellular region] + phosphoenolpyruvate [cytoplasm] <=> N-acetyl-beta-D-glucosamine 6-phosphate [cytoplasm] + pyruvate [cytoplasm]. Genes: (peg.1061 and peg.1062 and peg.2099) or (peg.1061 and peg.1062 and peg.2434)
- N-acetyl-D-mannosamine transport via PTS (rxn10183): N-acetyl-D-mannosamine [extracellular region] + 2 H(+) [cytoplasm] + phosphoenolpyruvate [cytoplasm] <=> N-acetyl-D-mannosamine 6-phosphate [cytoplasm] + pyruvate [cytoplasm]. Genes: peg.1061 and peg.1062
- TRANS-RXNBWI-115572.ce.maizeexp.HYPOXANTHINE_HYPOXANTHINE (rxn05201): H(+) (translocated) [extracellular region] + hypoxanthine [extracellular region] <=> H(+) (translocated) [cytoplasm] + hypoxanthine [cytoplasm]. Genes: peg.2233 or peg.717
- (rxn10184): D-sorbitol 6-phosphate [cytoplasm] + pyruvate [cytoplasm] <=> D-sorbitol [extracellular region] + phosphoenolpyruvate [cytoplasm]. Genes: (peg.1061 and peg.1062 and peg.2948 and peg.2949 and peg.2950) or (peg.1061 and peg.1062 and peg.2978 and peg.2979 and peg.2980)
- D-gluconate transport via proton symport, reversible (rxn05571): H(+) (translocated) [extracellular region] + D-gluconate [extracellular region] <=> H(+) (translocated) [cytoplasm] + D-gluconate [cytoplasm]. Genes: peg.1043
- D-Glucose-ABC transport (rxn05147): D-glucose [extracellular region] + ATP [cytoplasm] + H2O [cytoplasm] => ADP [cytoplasm] + D-glucose [cytoplasm] + H(+) [cytoplasm] + phosphate [cytoplasm]. Genes: peg.2963 or (peg.2969 and peg.2970 and peg.2971)
- D-glucose transport in via proton symport (rxn05573): H(+) (translocated) [extracellular region] + D-glucose [extracellular region] <=> H(+) (translocated) [cytoplasm] + D-glucose [cytoplasm]. Genes: peg.415
- Na+/glutamate symport (rxn05298): Na(+) [extracellular region] + L-glutamate [extracellular region] <=> Na(+) [cytoplasm] + L-glutamate [cytoplasm]. Genes: peg.2322
- ATP phosphohydrolase (glycerol-3-phosphate-importing) (rxn05158): ATP [cytoplasm] + sn-glycerol 3-phosphate [extracellular region] + H2O [cytoplasm] => ADP [cytoplasm] + sn-glycerol 3-phosphate [cytoplasm] + H(+) [cytoplasm] + phosphate [cytoplasm]. Genes: peg.1098 and peg.1099 and peg.1100 and peg.1101
- nonpolar-amino-acid-transporting ATPase (rxn05179): L-isoleucine [extracellular region] + ATP [cytoplasm] + H2O [cytoplasm] => ADP [cytoplasm] + L-isoleucine [cytoplasm] + H(+) [cytoplasm] + phosphate [cytoplasm]. Genes: peg.2442 and peg.2443 and peg.2444 and peg.2445 and peg.2446
- TRANS-RXNBWI-115637.ce.maizeexp.LYS_LYS (rxn09674): H(+) (translocated) [extracellular region] + L-lysine [extracellular region] => H(+) (translocated) [cytoplasm] + L-lysine [cytoplasm]. Genes: peg.844
- Uracil permease (rxn05197): H(+) (translocated) [extracellular region] + Uracil [extracellular region] <=> H(+) (translocated) [cytoplasm] + Uracil [cytoplasm]. Genes: peg.1971 or peg.2738
- Gly-Leu ABC transporters (rxn12849): glycyl-L-leucine [extracellular region] + ATP [cytoplasm] + H2O [cytoplasm] => ADP [cytoplasm] + glycyl-L-leucine [cytoplasm] + H(+) [cytoplasm] + phosphate [cytoplasm]. Genes: peg.1053 and peg.1054 and peg.1055 and peg.1056 and peg.1057
- L-methionine S-oxide transport via ABC system (rxn05613): L-methionine S-oxide [extracellular region] + ATP [cytoplasm] + H2O [cytoplasm] => ADP [cytoplasm] + L-methionine S-oxide [cytoplasm] + H(+) [cytoplasm] + phosphate [cytoplasm]. Genes: (peg.1451 and peg.1452) or (peg.1953 and peg.1954 and peg.1955)
- Choline ABC transport (rxn05184): choline sulfate [extracellular region] + ATP [cytoplasm] + H2O [cytoplasm] => ADP [cytoplasm] + choline sulfate [cytoplasm] + H(+) [cytoplasm] + phosphate [cytoplasm]. Genes: peg.1333 and peg.1334 and peg.1335 and peg.1336
- sucrose transport via PEP:Pyr PTS (rxn05655): sucrose [extracellular region] + phosphoenolpyruvate [cytoplasm] <=> sucrose 6(F)-phosphate [cytoplasm] + pyruvate [cytoplasm]. Genes: (peg.1061 and peg.1062 and peg.151) or (peg.1061 and peg.1062 and peg.2625) or (peg.1061 and peg.1062 and peg.2862)
- ferrichrome transport via ABC system (rxn05188): ATP [cytoplasm] + ferrichrome [extracellular region] + H2O [cytoplasm] => ADP [cytoplasm] + ferrichrome [cytoplasm] + H(+) [cytoplasm] + phosphate [cytoplasm]. Genes: peg.2542 and peg.2543 and peg.2544 and peg.2545
- TRANS-RXNAVI-26732.ce.brachyexp.CPD-3609_CPD-3609 (rxn05170): D-maltose [extracellular region] + ATP [cytoplasm] + H2O [cytoplasm] => ADP [cytoplasm] + D-maltose [cytoplasm] + H(+) [cytoplasm] + phosphate [cytoplasm]. Genes: peg.2963 or (peg.141 and peg.142 and peg.143) or peg.146 or (peg.2969 and peg.2970 and peg.2971)
- nonpolar-amino-acid-transporting ATPase (rxn05161): L-leucine [extracellular region] + ATP [cytoplasm] + H2O [cytoplasm] => ADP [cytoplasm] + L-leucine [cytoplasm] + H(+) [cytoplasm] + phosphate [cytoplasm]. Genes: peg.2442 and peg.2443 and peg.2444 and peg.2445 and peg.2446
- TRANS-RXNBWI-115637.ce.maizeexp.LEU_LEU (rxn05243): H(+) (translocated) [extracellular region] + L-leucine [extracellular region] <=> H(+) (translocated) [cytoplasm] + L-leucine [cytoplasm]. Genes: peg.1838 or peg.2810 or peg.333
- allantoin transport in via proton symport (rxn05682): H(+) (translocated) [extracellular region] + allantoin [extracellular region] <=> H(+) (translocated) [cytoplasm] + allantoin [cytoplasm]. Genes: peg.2738
- cytochrome oxidase bd (menaquinol-8: 2 protons) (rxn10806): 4 H(+) (translocated) [cytoplasm] + 2 menaquinol-8 [cytoplasm] + O2 [cytoplasm] => 4 H(+) (translocated) [extracellular region] + 2 menaquinone-8 [cytoplasm] + 2 H2O [cytoplasm]. Genes: peg.936 and peg.937
- oligopeptide-transporting ATPase (rxn05533): L-alanyl-L-aspartate [extracellular region] + ATP [cytoplasm] + H2O [cytoplasm] => ADP [cytoplasm] + L-alanyl-L-aspartate [cytoplasm] + H(+) [cytoplasm] + phosphate [cytoplasm]. Genes: peg.1053 and peg.1054 and peg.1055 and peg.1056 and peg.1057
- oligopeptide-transporting ATPase (rxn05535): ATP [cytoplasm] + glycyl-L-methionine [extracellular region] + H2O [cytoplasm] => ADP [cytoplasm] + glycyl-L-methionine [cytoplasm] + H(+) [cytoplasm] + phosphate [cytoplasm]. Genes: peg.1053 and peg.1054 and peg.1055 and peg.1056 and peg.1057
- oligopeptide-transporting ATPase (rxn05540): ATP [cytoplasm] + L-alanyl-L-glutamine [extracellular region] + H2O [cytoplasm] => ADP [cytoplasm] + L-alanyl-L-glutamine [cytoplasm] + H(+) [cytoplasm] + phosphate [cytoplasm]. Genes: peg.1053 and peg.1054 and peg.1055 and peg.1056 and peg.1057
- oligopeptide-transporting ATPase (rxn05542): L-alanylglycine [extracellular region] + ATP [cytoplasm] + H2O [cytoplasm] => ADP [cytoplasm] + L-alanylglycine [cytoplasm] + H(+) [cytoplasm] + phosphate [cytoplasm]. Genes: peg.1053 and peg.1054 and peg.1055 and peg.1056 and peg.1057
- oligopeptide-transporting ATPase (rxn05547): ATP [cytoplasm] + glycyl-L-glutamine [extracellular region] + H2O [cytoplasm] => ADP [cytoplasm] + glycyl-L-glutamine [cytoplasm] + H(+) [cytoplasm] + phosphate [cytoplasm]. Genes: peg.1053 and peg.1054 and peg.1055 and peg.1056 and peg.1057
- (rxn10121): 2 H(+) (translocated) [extracellular region] + nitrite [cytoplasm] + menaquinone-8 [cytoplasm] + H2O [cytoplasm] <=> 2 H(+) (translocated) [cytoplasm] + menaquinol-8 [cytoplasm] + nitrate [cytoplasm]. Genes: peg.1239 and peg.1240 and peg.1241 and peg.1242
- calcium transport via ABC system (rxn10447): Ca(2+) [extracellular region] + ATP [cytoplasm] + H2O [cytoplasm] => ADP [cytoplasm] + Ca(2+) [cytoplasm] + H(+) [cytoplasm] + phosphate [cytoplasm]
- Cadmium-translocating P-type ATPase (rxn05516): ATP [cytoplasm] + Cd(2+) [cytoplasm] + H2O [cytoplasm] => ADP [cytoplasm] + H(+) [cytoplasm] + Cd(2+) [extracellular region] + phosphate [cytoplasm]. Genes: peg.2502 or peg.2733
- cadminum transport out via antiport (rxn05517): H(+) (translocated) [extracellular region] + Cd(2+) [cytoplasm] + K(+) [extracellular region] <=> H(+) (translocated) [cytoplasm] + Cd(2+) [extracellular region] + K(+) [cytoplasm]. Genes: peg.2679
- cellobiose transport via PEP:Pyr PTS (rxn05518): 6-phospho-beta-D-glucosyl-(1->4)-beta-D-glucose [cytoplasm] + pyruvate [cytoplasm] <=> 2 H(+) [cytoplasm] + D-cellobiose [extracellular region] + phosphoenolpyruvate [cytoplasm]. Genes: (peg.1158 and peg.2291 and peg.2292) or (peg.2291 and peg.2292) or (peg.2291 and peg.2292 and peg.236) or (peg.2291 and peg.2292 and peg.2463 and peg.2464) or (peg.2291 and peg.2292 and peg.2849) or (peg.2291 and peg.2292 and peg.365 and peg.367) or (peg.2463 and peg.2464)
- oligopeptide-transporting ATPase (rxn05539): L-cysteinylglycine [extracellular region] + ATP [cytoplasm] + H2O [cytoplasm] => ADP [cytoplasm] + L-cysteinylglycine [cytoplasm] + H(+) [cytoplasm] + phosphate [cytoplasm]. Genes: peg.1053 and peg.1054 and peg.1055 and peg.1056 and peg.1057
- choline transport via ABC system (rxn05159): ATP [cytoplasm] + choline [extracellular region] + H2O [cytoplasm] => ADP [cytoplasm] + H(+) [cytoplasm] + choline [cytoplasm] + phosphate [cytoplasm]. Genes: peg.1333 and peg.1334 and peg.1335 and peg.1336
- TRANS-RXN-139.ce (rxn10473): chloride [extracellular region] <=> chloride [cytoplasm]
- CO2 transporter via diffusion (rxn05467): CO2 [extracellular region] <=> CO2 [cytoplasm]
- RXNBWI-115367.ce (rxn05166): ATP [cytoplasm] + Co(2+) [extracellular region] + H2O [cytoplasm] => ADP [cytoplasm] + H(+) [cytoplasm] + Co(2+) [cytoplasm] + phosphate [cytoplasm]
- Carnitine-ABC transport (rxn05180): (R)-carnitine [extracellular region] + ATP [cytoplasm] + H2O [cytoplasm] => (R)-carnitine [cytoplasm] + ADP [cytoplasm] + H(+) [cytoplasm] + phosphate [cytoplasm]. Genes: peg.1333 and peg.1334 and peg.1335 and peg.1336
- TRANS-RXN-199.ce (rxn05527): H(+) (translocated) [extracellular region] + cytosine [extracellular region] <=> H(+) (translocated) [cytoplasm] + cytosine [cytoplasm]. Genes: peg.2738
- Copper-transporting ATPase (rxn05528): ATP [cytoplasm] + Cu(2+) [cytoplasm] + H2O [cytoplasm] => ADP [cytoplasm] + H(+) [cytoplasm] + Cu(2+) [extracellular region] + phosphate [cytoplasm]. Genes: peg.2502 or peg.2733
- Copper transport via ABC system (rxn10481): ATP [cytoplasm] + Cu(2+) [extracellular region] + H2O [cytoplasm] => ADP [cytoplasm] + H(+) [cytoplasm] + Cu(2+) [cytoplasm] + phosphate [cytoplasm]. Genes: peg.2502 or peg.2733
- cytochrome oxidase bo3 (ubiquinol-8: 2.5 protons) (rxn10113): 5 H(+) (translocated) [cytoplasm] + 2 ubiquinol-8 [cytoplasm] + O2 [cytoplasm] => 5 H(+) (translocated) [extracellular region] + 2 ubiquinone-8 [cytoplasm] + 2 H2O [cytoplasm]. Genes: peg.936 and peg.937 and peg.938 and peg.939
- D-alanine transport via proton symport (rxn05494): H(+) (translocated) [extracellular region] + D-alanine [extracellular region] <=> H(+) (translocated) [cytoplasm] + D-alanine [cytoplasm]. Genes: peg.1505 or peg.1865
- Dipeptide transport via ABC system (gly-glu) (rxn05534): ATP [cytoplasm] + Gly glu L [extracellular region] + H2O [cytoplasm] => ADP [cytoplasm] + H(+) [cytoplasm] + Gly glu L [cytoplasm] + phosphate [cytoplasm]. Genes: peg.1053 and peg.1054 and peg.1055 and peg.1056 and peg.1057
- Dipeptide transport via ABC system (met-ala) (rxn05536): ATP [cytoplasm] + Met L ala L [extracellular region] + H2O [cytoplasm] => ADP [cytoplasm] + H(+) [cytoplasm] + Met L ala L [cytoplasm] + phosphate [cytoplasm]. Genes: peg.1053 and peg.1054 and peg.1055 and peg.1056 and peg.1057
- Dipeptide transport via ABC system (gly-pro-L) (rxn05538): ATP [cytoplasm] + Gly pro L [extracellular region] + H2O [cytoplasm] => ADP [cytoplasm] + H(+) [cytoplasm] + Gly pro L [cytoplasm] + phosphate [cytoplasm]. Genes: peg.1053 and peg.1054 and peg.1055 and peg.1056 and peg.1057
- Dipeptide transport via ABC system (ala-glu) (rxn05541): ATP [cytoplasm] + Ala L glu L [extracellular region] + H2O [cytoplasm] => ADP [cytoplasm] + H(+) [cytoplasm] + Ala L glu L [cytoplasm] + phosphate [cytoplasm]. Genes: peg.1053 and peg.1054 and peg.1055 and peg.1056 and peg.1057
- Dipeptide transport via ABC system (ala-thr) (rxn05545): ATP [cytoplasm] + Ala L Thr L [extracellular region] + H2O [cytoplasm] => ADP [cytoplasm] + H(+) [cytoplasm] + Ala L Thr L [cytoplasm] + phosphate [cytoplasm]. Genes: peg.1053 and peg.1054 and peg.1055 and peg.1056 and peg.1057
- Dipeptide transport via ABC system (gly-asn) (rxn05546): ATP [cytoplasm] + Gly asn L [extracellular region] + H2O [cytoplasm] => ADP [cytoplasm] + H(+) [cytoplasm] + Gly asn L [cytoplasm] + phosphate [cytoplasm]. Genes: peg.1053 and peg.1054 and peg.1055 and peg.1056 and peg.1057
- D-serine transport via proton symport (rxn05649): H(+) (translocated) [extracellular region] + D-serine [extracellular region] <=> H(+) (translocated) [cytoplasm] + D-serine [cytoplasm]. Genes: peg.1505 or peg.1865
- TRANS-RXNBWI-115401.ce.maizeexp.OH_OH (rxn05319): H2O [cytoplasm] => H2O [extracellular region]
- iron (II) transport via ABC system (rxn05555): ATP [cytoplasm] + Fe(2+) [extracellular region] + H2O [cytoplasm] => ADP [cytoplasm] + Fe(2+) [cytoplasm] + H(+) [cytoplasm] + phosphate [cytoplasm]. Genes: peg.1209
- ATP phosphohydrolase (ferric-ion-transporting) (rxn05195): ATP [cytoplasm] + Fe(3+) [extracellular region] + H2O [cytoplasm] => ADP [cytoplasm] + Fe(3+) [cytoplasm] + H(+) [cytoplasm] + phosphate [cytoplasm]

Group: transport reactions
